L-valine degradation in Araneus ventricosus

Class: Amino-acid degradation. Proteins placed by automatic annotation (unreviewed entries).

Member: 3-hydroxyisobutyrate dehydrogenase (EC 1.1.1.31). Genes: HIBADH (AVEN_88129_1, A0A4Y2PCG3)
  3-hydroxy-2-methylpropanoate + NAD(+) = 2-methyl-3-oxopropanoate + NADH + H(+) [RHEA:17681]
Member: 3-hydroxyisobutyryl-CoA hydrolase (EC 3.1.2.4). Genes: HIBCH (AVEN_217977_1, A0A4Y2DM43)
  3-hydroxy-2-methylpropanoyl-CoA + H2O = 3-hydroxy-2-methylpropanoate + CoA + H(+) [RHEA:20888]
